DTTP biosynthesis in Roseobacter ponti

Class: Pyrimidine metabolism. Proteins placed by automatic annotation (unreviewed entries).

Member: thymidylate synthase (EC 2.1.1.45). Genes: thyA (G3256_13435, A0A858SVR2)
  dUMP + (6R)-5,10-methylene-5,6,7,8-tetrahydrofolate = 7,8-dihydrofolate + dTMP [RHEA:12104]
